Chlamydomonas reinhardtii: enzymatic reactions outside pathways, EC 6.6

Source: ChlamyCyc

Reactions:
- hydrogenobyrinate a,c-diamide + Co2+ + ATP + H2O => 3 H+ + cob(II)yrinate a,c-diamide + ADP + phosphate (EC 6.6.1.2; R342-RXN)
   enzyme: cobaltochelatase, encoded by Cre02.g095250; evidence: computational
